Resveratrol biosynthesis

Organism: Triticum spelta subsp. spelta
Source: Plant Reactome R-TSP-1119630; GO: stilbene biosynthetic process (GO:0009811)

Inferred computationally, by protein orthology, from the curated rice pathway; names of forms and residue numbers follow that pathway's proteins.

Part of: Secondary metabolism

Steps:

(1) 4-coumaroyl-CoA+coumaroyl-CoA+malonyl-CoA->bis-noryangonin+coenzyme A+CO2
Inputs: 4-coumaroyl-CoA + coumaroyl-CoA + Mal-CoA
Outputs: bis-noryangonin + CO2 + CoA-SH
Compartment: cytosol
Catalyst: Homologues of chalcone synthase (LOC_OS07G11440.1), acyltransferase activity, transferring groups other than amino-acyl groups (EC 2.3.1)
Where:
  Mal-CoA = malonyl-CoA(5-)
  CoA-SH = coenzyme A(4-)
  Homologues of chalcone synthase (LOC_OS07G11440.1) = any of TraesTSP1B01G040700, TraesTSP1A01G040400, TraesTSP1B01G041200, TraesTSP1A01G040500, TraesTSP1B01G040600, TraesTSP1D01G040700, TraesTSP1D01G040500, TraesTSP1B01G040500, TraesTSP1B01G041700, TraesTSP1B01G040800

Genes (10): TraesTSP1A01G040400, TraesTSP1A01G040500, TraesTSP1B01G040500, TraesTSP1B01G040600, TraesTSP1B01G040700, TraesTSP1B01G040800, TraesTSP1B01G041200, TraesTSP1B01G041700, TraesTSP1D01G040500, TraesTSP1D01G040700